Carbohydrate-active enzymes of one genome, by CAZy family (locus or protein name [GenBank protein]).
Glycoside Hydrolases (GH) in 49 proteins; GlycosylTransferases (GT) in 52 proteins; Polysaccharide Lyases (PL) in 1 proteins; Carbohydrate Esterases (CE) in 4 proteins; Carbohydrate-Binding Modules (CBM) in 6 proteins

GH1 (1): DC439_22630 [QAB00472.1]
GH2 (2): DC439_12660 [QAA98428.1]; DC439_07045 [QAA97497.1]
GH3 (2): DC439_07945 [QAA97640.1]; DC439_12310 [QAA98373.1]
GH4 (2): DC439_23490 [QAB00628.1]; DC439_23515 [QAB00633.1]
GH8 (1): DC439_16085 [QAA99329.1]
GH10 (1): DC439_11230 [QAA98194.1]
GH13 (5): DC439_10865 [QAA98135.1]; DC439_25870 [QAB01226.1]; DC439_19125 [QAA99872.1]; DC439_02475 [QAA96732.1]; DC439_25835 [QAB01220.1]
GH16 (2): DC439_19845 [QAA99991.1]; DC439_17445 [QAA99571.1]
GH19 (1): DC439_04350 [QAA97047.1]
GH20 (1): DC439_12765 [QAA98445.1]
GH23 (4): DC439_04725 [QAA98801.1]; DC439_09915 [QAA97975.1]; DC439_09940 [QAA97978.1]; DC439_14840 [QAA99113.1]
GH25 (2): DC439_00855 [QAA96449.1]; DC439_09955 [QAA98918.1]
GH26 (1): DC439_16110 [QAA99333.1]
GH28 (2): DC439_23035 [QAB00545.1]; DC439_15050 [QAA99151.1]
GH31 (1): DC439_15985 [QAA99314.1]
GH32 (1): DC439_04305 [QAA98787.1]
GH33 (1): DC439_18610 [QAA99776.1]
GH51 (1): DC439_14925 [QAA99128.1]
GH88 (1): DC439_18715 [QAA99796.1]
GH102 (1): DC439_14020 [QAA98669.1]
GH103 (4): DC439_09960 [QAA97980.1]; DC439_00165 [QAA96330.1]; DC439_18310 [QAA99719.1]; DC439_11915 [QAA98306.1]
GH105 (2): DC439_23040 [QAB00546.1]; DC439_15045 [QAA99150.1]
GH154 (2): DC439_14945 [QAA99132.1]; DC439_18735 [QAA99800.1]
GHnc (4): DC439_11680 [QAA98263.1]; DC439_02365 [QAA98745.1]; DC439_17385 [QAA99561.1]; DC439_26080 [QAB01356.1]
GT1 (2): DC439_12735 [QAA98441.1]; DC439_12745 [QAA98442.1]
GT2 (14): DC439_11240 [QAA98196.1]; DC439_19825 [QAA99987.1]; DC439_16120 [QAA99334.1]; DC439_19870 [QAA99995.1]; DC439_16095 (BcsA) [QAA99331.1]; DC439_10475 [QAA98068.1]; DC439_23155 [QAB00566.1]; DC439_01885 [QAA98735.1]; DC439_19425 [QAA99917.1]; DC439_19835 [QAA99989.1]; DC439_19830 [QAA99988.1]; DC439_11235 [QAA98195.1]; DC439_19860 [QAA99993.1]; DC439_23195 [QAB00573.1]
GT4 (13): DC439_12700 [QAA98435.1]; DC439_17425 [QAA99568.1]; DC439_15915 [QAA99300.1]; DC439_02805 [QAA96786.1]; DC439_17415 [QAA99566.1]; DC439_23150 [QAB00565.1]; DC439_17365 [QAA99557.1]; DC439_10875 [QAA98937.1]; DC439_17380 [QAA99560.1]; DC439_10290 [QAA98037.1]; DC439_05745 [QAA97276.1]; DC439_17420 [QAA99567.1]; DC439_12740 (fragment) [QAA98975.1]
GT4+GT4 (1): DC439_23185 [QAB00571.1]
GT5 (1): DC439_19950 [QAB00009.1]
GT19 (1): DC439_06520 [QAA97404.1]
GT21 (1): DC439_08455 [QAA97721.1]
GT25 (1): DC439_09665 [QAA97932.1]
GT26 (1): DC439_11250 [QAA98198.1]
GT28 (1): DC439_09830 (MurG) [QAA97960.1]
GT30 (1): DC439_03025 [QAA96821.1]
GT32 (2): DC439_03785 [QAA96950.1]; DC439_12710 [QAA98974.1]
GT35 (1): DC439_19965 [QAB00012.1]
GT41 (1): DC439_19420 [QAA99916.1]
GT51 (5): DC439_17860 (PbpC) [QAB00796.1]; DC439_13400 [QAA98562.1]; DC439_04245 [QAA97029.1]; DC439_00225 [QAA96339.1]; DC439_06290 [QAA97365.1]
GT84+GH189+GH94 (1): DC439_13450 [QAA98572.1]
GT119 (1): DC439_09835 (FtsW) [QAA97961.1]
GT121 (1): DC439_01900 [QAA96636.1]
GTnc (3): DC439_03160 [QAA98767.1]; DC439_02440 (fragment) [QAA96727.1]; DC439_19840 [QAA99990.1]
PL33 (1): DC439_18700 [QAA99793.1]
CE4 (2): DC439_11510 [QAA98237.1]; DC439_11030 (PuuE) [QAA98163.1]
CE9 (1): DC439_12825 (NagA) [QAA98457.1]
CE11 (1): DC439_09785 [QAA97952.1]
CBM48+GH13 (2): DC439_19940 (GlgX) [QAB00007.1]; DC439_19960 [QAB00011.1]
CBM50 (3): DC439_14160 [QAA98693.1]; DC439_04930 [QAA97139.1]; DC439_18265 [QAA99710.1]
CBM50+CBM50 (1): DC439_07900 [QAA97631.1]

Together, these records describe Agrobacterium tumefaciens 183.